Organism: Davidia involucrata
Source: MapMan bin assignment (PLAZA 5.0)

Genes assigned to this bin (2):
- Dinv35635
- Dinv37204

MapMan bin: Amino acid metabolism > biosynthesis > glutamate family > glutamate-derived amino acids > ornithine > N2-acetylornithine:glutamate acetyltransferase
Identifier: 4.1.1.1.1.5
Parent bin: Amino acid metabolism > biosynthesis > glutamate family > glutamate-derived amino acids > ornithine
